Pathway: O-Antigen nucleotide sugar biosynthesis - Paenibacillus kyungheensis
KEGG pathway pka00541
Organism: Paenibacillus kyungheensis (Prokaryotes > Bacteria > Bacilli > Paenibacillus)
The steps and any description are KEGG's general ones. This genome's genes are matched to them by orthology.
Only part of this genome's gene assignments is listed here.
Class: Metabolism > Glycan biosynthesis and metabolism

[dTDP-L-Rha biosynthesis, Glc-1P => dTDP-L-Rha (module M00793, complete in this genome)]
1. D-Glucose 1-phosphate => dTDP-glucose. dTTP + D-Glucose 1-phosphate <=> Diphosphate + dTDP-glucose (R02328, EC 2.7.7.24). Catalysed by glucose-1-phosphate thymidylyltransferase: PQ456_19510.
2. dTDP-glucose => dTDP-4-oxo-6-deoxy-D-glucose. dTDP-glucose <=> dTDP-4-oxo-6-deoxy-D-glucose + H2O (R06513, EC 4.2.1.46). Catalysed by dTDP-glucose 4,6-dehydratase: rfbB (PQ456_19500).
3. dTDP-4-oxo-6-deoxy-D-glucose <=> dTDP-4-dehydro-beta-L-rhamnose (R06514, EC 5.1.3.13). Catalysed by dTDP-4-dehydrorhamnose 3,5-epimerase: rfbC (PQ456_19505).
4. dTDP-4-dehydro-beta-L-rhamnose => dTDP-L-rhamnose. dTDP-L-rhamnose + NADP+ <=> dTDP-4-dehydro-beta-L-rhamnose + NADPH + H+ (R02777, EC 1.1.1.133). Catalysed by dTDP-4-dehydrorhamnose reductase: rfbD (PQ456_19495).

[GDP-L-Fuc biosynthesis, GDP-Man => GDP-L-Fuc (module M01016, complete in this genome)]
1. GDP-mannose => GDP-4-dehydro-6-deoxy-D-mannose. GDP-mannose <=> GDP-4-dehydro-6-deoxy-D-mannose + H2O (R00888, EC 4.2.1.47). Catalysed by GDPmannose 4,6-dehydratase: gmd (PQ456_02400).
2. GDP-4-dehydro-6-deoxy-D-mannose => GDP-L-fucose. GDP-L-fucose + NADP+ <=> GDP-4-dehydro-6-deoxy-D-mannose + NADPH + H+ (R05692, EC 1.1.1.271). Catalysed by GDP-L-fucose synthase: PQ456_02395.

[CMP-Leg5Ac7Ac biosynthesis, UDP-BacNAc4NAc => CMP-Leg5Ac7Ac (module M01011, partly present)]
1. UDP-N,N'-diacetylbacillosamine => 2,4-Diacetamido-2,4,6-trideoxy-D-mannopyranose. UDP-N,N'-diacetylbacillosamine + H2O <=> UDP + 2,4-Diacetamido-2,4,6-trideoxy-D-mannopyranose (R10187, EC 3.2.1.184). Catalysed by GDP/UDP-N,N'-diacetylbacillosamine 2-epimerase (hydrolysing): neuC (PQ456_19780).
2. 2,4-Diacetamido-2,4,6-trideoxy-D-mannopyranose => N,N'-Diacetyllegionaminate. 2,4-Diacetamido-2,4,6-trideoxy-D-mannopyranose + Phosphoenolpyruvate + H2O <=> N,N'-Diacetyllegionaminate + Orthophosphate (R10304, EC 2.5.1.101). Catalysed by N,N'-diacetyllegionaminate synthase: neuB (PQ456_19785).
3. N,N'-Diacetyllegionaminate => CMP-N,N'-diacetyllegionaminate. Reaction R10182.

[Further reactions]
UDP-glucose => UDP-glucuronate. UDP-glucose + H2O + 2 NAD+ <=> UDP-glucuronate + 2 NADH + 2 H+ (R00286, EC 1.1.1.22). Catalysed by UDPglucose 6-dehydrogenase: PQ456_02450.
UDP-N-acetyl-alpha-D-glucosamine <=> UDP-N-acetyl-D-mannosamine (R00420, EC 5.1.3.14). Catalysed by UDP-N-acetylglucosamine 2-epimerase (non-hydrolysing): wecB (PQ456_20040).
D-Mannose 1-phosphate <=> GDP-mannose. GTP + D-Mannose 1-phosphate <=> Diphosphate + GDP-mannose (R00885, EC 2.7.7.13). Catalysed by mannose-1-phosphate guanylyltransferase: PQ456_02440, PQ456_07500; mannose-1-phosphate guanylyltransferase / mannose-6-phosphate isomerase: PQ456_15965.
D-Glucose 1-phosphate <=> UDP-glucose. UTP + D-Glucose 1-phosphate <=> Diphosphate + UDP-glucose (R00289, EC 2.7.7.9). Catalysed by UTP--glucose-1-phosphate uridylyltransferase: galU (PQ456_02385), galU (PQ456_18725), galU (PQ456_19575), galU (PQ456_19580).
N-Acetyl-alpha-D-glucosamine 1-phosphate => UDP-N-acetyl-alpha-D-glucosamine. UTP + N-Acetyl-alpha-D-glucosamine 1-phosphate <=> Diphosphate + UDP-N-acetyl-alpha-D-glucosamine (R00416, EC 2.7.7.23). Catalysed by bifunctional UDP-N-acetylglucosamine pyrophosphorylase / glucosamine-1-phosphate N-acetyltransferase: glmU (PQ456_00155).

[Modules complete in this genome]
dTDP-L-Rha biosynthesis, Glc-1P => dTDP-L-Rha (M00793)
GDP-L-Fuc biosynthesis, GDP-Man => GDP-L-Fuc (M01016)
